5-phospho-alpha-D-ribose 1-diphosphate biosynthesis in Rodentibacter rarus

Class: Metabolic intermediate biosynthesis. Proteins placed by automatic annotation (unreviewed entries).

Sub-pathway: 5-phospho-alpha-D-ribose 1-diphosphate from D-ribose 5-phosphate (route I)
Step 1 of 1: ribose-phosphate diphosphokinase (EC 2.7.6.1). Genes: prs (BKK50_02430, A0A1V3IQI5)
  D-ribose 5-phosphate + ATP = 5-phospho-alpha-D-ribose 1-diphosphate + AMP + H(+) [RHEA:15609]
